Cyanoamino acid metabolism - Staphylococcus pseudintermedius HKU10-03
KEGG pathway ssd00460
Organism: Staphylococcus pseudintermedius HKU10-03 (Prokaryotes > Bacteria > Bacilli > Staphylococcus)
Genes are placed on KEGG's reference pathway by orthology. The organism may not use every step.
Class: Metabolism > Metabolism of other amino acids

Reactions
  Formamide => Ammonia. Formamide + H2O <=> Formate + Ammonia (R00524, EC 3.5.1.49). Catalysed by formamidase: SPSINT_0638.
  L-Asparagine => L-Aspartate. L-Asparagine + H2O <=> L-Aspartate + Ammonia (R00485, EC 3.5.1.1). Catalysed by L-asparaginase: SPSINT_1179.
  Glycine <=> L-Serine. 5,10-Methylenetetrahydrofolate + Glycine + H2O <=> Tetrahydrofolate + L-Serine (R00945, EC 2.1.2.1). Catalysed by glycine hydroxymethyltransferase: SPSINT_1775.
